Organism: Brachypodium distachyon
Source: MapMan bin assignment (PLAZA 5.0)

Protein (21):
LOC100822044 LOC100822679 LOC100822716 LOC100824664 LOC100827359 LOC100827535 LOC100828896 LOC100831005 LOC100831523 LOC100832061 LOC100832139 LOC100833502 LOC100836667 LOC100837099 LOC100838197 LOC100839878 LOC100840960 LOC100842425 LOC100845343 LOC100845848 LOC100846928

MapMan bin: Vesicle trafficking > post-Golgi trafficking > vesicle tethering > RAB-GTPase activation
Identifier: 22.3.4.2
Parent bin: Vesicle trafficking > post-Golgi trafficking > vesicle tethering
Child terms with annotated genes: Vesicle trafficking > post-Golgi trafficking > vesicle tethering > RAB-GTPase activation > RAB-GTPase-activating protein (RAB-GAP) (21)
